Hydrogen sulfide biosynthesis in Pseudomonas azotoformans

Class: Sulfur metabolism. Proteins placed by automatic annotation (unreviewed entries).

Sub-pathway: sulfite from sulfate
Step 1 of 3: sulfate adenylyltransferase (EC 2.7.7.4). Genes: cysD (BLL37_26070, A0A1V2JA95)
  sulfate + ATP + H(+) = adenosine 5'-phosphosulfate + diphosphate [RHEA:18133]
Step 1 of 3: sulfate adenylyltransferase (EC 2.7.7.4); adenylyl-sulfate kinase (EC 2.7.1.25). Genes: cysN (BLL37_26065, A0A1V2J8W7)
  sulfate + ATP + H(+) = adenosine 5'-phosphosulfate + diphosphate [RHEA:18133]
  adenosine 5'-phosphosulfate + ATP = 3'-phosphoadenylyl sulfate + ADP + H(+) [RHEA:24152]
Step 2 of 3: adenylyl-sulfate kinase (EC 2.7.1.25). Genes: cysC (BLL37_23595, A0A1V2J9R0), cysC (BLL37_18685, A0A1V2JEP0), cysC (BLL37_09725, A0A1V2JNU5)
  adenosine 5'-phosphosulfate + ATP = 3'-phosphoadenylyl sulfate + ADP + H(+) [RHEA:24152]
